Pathway: mRNA surveillance pathway - Emys orbicularis (European pond turtle)
KEGG pathway eob03015
Organism: Emys orbicularis (European pond turtle) (Eukaryotes > Animals > Reptiles > Testudines)
Projected from a reference pathway through KEGG orthologs, so not all of it need apply to this organism.
Only part of this genome's gene assignments is listed here.
Class: Genetic Information Processing > Translation

The mRNA surveillance pathway is a quality control mechanism that detects and degrades abnormal mRNAs. These pathways include nonsense-mediated mRNA decay (NMD), nonstop mRNA decay (NSD), and no-go decay (NGD). NMD is a mechanism that eliminates mRNAs containing premature translation-termination codons (PTCs). In vertebrates, PTCs trigger efficient NMD when located upstream of an exon junction complex (EJC). Upf3, together with Upf1 and Upf2, may signal the presence of the PTC to the 5'end of the transcript, resulting in decapping and rapid exonucleolytic digestion of the mRNA. In the NSD pathway, which targets mRNAs lacking termination codons, the ribosome is believed to translate through the 3' untranslated region and stall at the end of the poly(A) tail. NSD involves an eRF3-like protein, Ski7p, which is hypothesized to bind the empty A site of the ribosome and recruit the exosome to degrade the mRNA from the 3' end. NGD targets mRNAs with stalls in translation elongation for endonucleolytic cleavage in a process involving the Dom34 and Hbs1 proteins.

Interactions and regulation (reference wiring, genes placed by orthology)
* Key: -> activation, -| inhibition, => induced expression, =| repressed expression, --- binding, -+- dissociation, ..> indirect effect, -/- lost interaction, ... state change.
* NCBP1 --- NCBP2/135883395 [NCBP2]; UPF1
* NUDT21 --- CPSF6/CPSF7
* CLP1 --- PCF11
* the complex of FIP1L1/135883726 [FIP1L1] + CPSF3 + CPSF2 + CPSF4 --- the complex of WDR33 + WDR82 + PPP1CB group (PPP1CB, PPP1CA, PPP1CC, 135891745 [PPP1C]) + SSU72
* SYMPK --- the complex of CSTF1 + CSTF2 + CSTF3
* the complex of UPF1 + UPF2 + UPF3B --- GSPT1
* GSPT1 --- PABPC1/PABPC1L/PABPC4
* SMG1 --- PPP2CB group (PPP2CB, PPP2R1A, PPP2R2A, PPP2R2C, PPP2R2D, PPP2R2B, PPP2R3C, PPP2R3B, PPP2R5A, PPP2R5D, PPP2R5C, PPP2R5E, PPP2R5B); SMG7
* SMG1 -> UPF1 (phosphorylation, binding/association)
* SMG7 --- SMG5; UPF1
* SMG5 --- UPF1
* PPP2CB group --- SMG5; SMG6
* SMG6 --- UPF1

Genes
* GSPT1 (135884276): peptide chain release factor subunit 3 [K03267]
* PPP2R1A (135892285): serine/threonine-protein phosphatase 2A regulatory subunit A [K03456]
* PPP2R2A (135874632): serine/threonine-protein phosphatase 2A regulatory subunit B [K04354]
* PPP2R2C (135879055): serine/threonine-protein phosphatase 2A regulatory subunit B [K04354]
* PPP2R2D (135880783): serine/threonine-protein phosphatase 2A regulatory subunit B [K04354]
* PPP2R2B (135882410): serine/threonine-protein phosphatase 2A regulatory subunit B [K04354]
* PPP2CB (135879577): serine/threonine-protein phosphatase 2A catalytic subunit [K04382; EC 3.1.3.16]
* SYMPK (135892992): symplekin [K06100]
* PPP1CB (135876404): serine/threonine-protein phosphatase PP1 catalytic subunit [K06269; EC 3.1.3.16]
* PPP1CA (135878779): serine/threonine-protein phosphatase PP1 catalytic subunit [K06269; EC 3.1.3.16]
* PPP1CC (135890580): serine/threonine-protein phosphatase PP1 catalytic subunit [K06269; EC 3.1.3.16]
* 135891745: serine/threonine-protein phosphatase PP1 catalytic subunit [K06269; EC 3.1.3.16]
* SMG1 (135885173): serine/threonine-protein kinase SMG1 [K08873; EC 2.7.11.1]
* SMG6 (135890779): protein SMG6 [K11124; EC 3.1.-.-]
* SMG5 (135892841): protein SMG5 [K11125]
* PPP2R3C (135878234): serine/threonine-protein phosphatase 2A regulatory subunit B'' [K11583]
* PPP2R3B (135889488): serine/threonine-protein phosphatase 2A regulatory subunit B'' [K11583]
* PPP2R5A (135875468): serine/threonine-protein phosphatase 2A regulatory subunit B' [K11584]
* PPP2R5D (135876739): serine/threonine-protein phosphatase 2A regulatory subunit B' [K11584]
* PPP2R5C (135877053): serine/threonine-protein phosphatase 2A regulatory subunit B' [K11584]
* PPP2R5E (135878555): serine/threonine-protein phosphatase 2A regulatory subunit B' [K11584]
* PPP2R5B (135880857): serine/threonine-protein phosphatase 2A regulatory subunit B' [K11584]
* DDX39B (135887886): ATP-dependent RNA helicase UAP56/SUB2 [K12812; EC 5.6.2.7]
* RBM8A (135892373): RNA-binding protein 8A [K12876]
* MAGOH (135882099): protein mago nashi [K12877]
* ALYREF (135887868): THO complex subunit 4 [K12881]
* NCBP1 (135880171): nuclear cap-binding protein subunit 1 [K12882]
* 135883395: nuclear cap-binding protein subunit 2 [K12883]
* NCBP2 (135883635): nuclear cap-binding protein subunit 2 [K12883]
* EIF4A3 (135875461): ATP-dependent RNA helicase [K13025; EC 5.6.2.7]
* FUS (135877348): RNA-binding protein FUS [K13098]
* PNN (135877627): pinin [K13114]
* PABPC1 (135874281): polyadenylate-binding protein [K13126]
* PABPC1L (135886599): polyadenylate-binding protein [K13126]
* PABPC4 (135893940): polyadenylate-binding protein [K13126]
* SRRM1 (135893842): serine/arginine repetitive matrix protein 1 [K13171]
* RNGTT (135876046): mRNA-capping enzyme [K13917; EC 2.7.7.50, 3.6.1.74]
* NXT2 (135883299): NTF2-related export protein 1/2 [K14285]
* CASC3 (135894437): protein CASC3 [K14323]
* SAP18 (135892845): histone deacetylase complex subunit SAP18 [K14324]
* RNPS1 (135884293): RNA-binding protein with serine-rich domain 1 [K14325]
* UPF1 (135894054): regulator of nonsense transcripts 1 [K14326; EC 5.6.2.5, 5.6.2.3]
* UPF2 (135878961): regulator of nonsense transcripts 2 [K14327]
* UPF3B (135883362): regulator of nonsense transcripts 3 [K14328]
* PAPOLG (135876310): poly(A) polymerase [K14376; EC 2.7.7.19]
* PAPOLA (135878648): poly(A) polymerase [K14376; EC 2.7.7.19]
* PABPN1L (135888964): polyadenylate-binding protein 2 [K14396]
* NUDT21 (135889047): cleavage and polyadenylation specificity factor subunit 5 [K14397]
* CPSF6 (135877297): cleavage and polyadenylation specificity factor subunit 6/7 [K14398]
* CPSF7 (135877320): cleavage and polyadenylation specificity factor subunit 6/7 [K14398]
* CLP1 (135877646): polyribonucleotide 5'-hydroxyl-kinase [K14399; EC 2.7.1.78]
* PCF11 (135880395): pre-mRNA cleavage complex 2 protein Pcf11 [K14400]
* CPSF2 (135878151): cleavage and polyadenylation specificity factor subunit 2 [K14402]
* CPSF3 (135875796): cleavage and polyadenylation specificity factor subunit 3 [K14403; EC 3.1.27.-]
* CPSF4 (135884257): cleavage and polyadenylation specificity factor subunit 4 [K14404]
* FIP1L1 (135879306): pre-mRNA 3'-end-processing factor FIP1 [K14405]
* 135883726: pre-mRNA 3'-end-processing factor FIP1 [K14405]
* CSTF1 (135886748): cleavage stimulation factor subunit 1 [K14406]
* CSTF2 (135883382): cleavage stimulation factor subunit 2 [K14407]
* CSTF3 (135877503): cleavage stimulation factor subunit 3 [K14408]
* SMG7 (135883005): protein SMG7 [K14409]
* HBS1L (135876822): elongation factor 1 alpha-like protein [K14416]
* WDR82 (135880891): COMPASS component SWD2 [K14962]
* WDR33 (135883258): polyadenylation factor subunit 2 [K15542]
* SSU72 (135893429): RNA polymerase II subunit A C-terminal domain phosphatase SSU72 [K15544; EC 3.1.3.16]
* 135893320: ATP-dependent RNA helicase DDX19/DBP5 [K18655; EC 5.6.2.7]
* GLE1 (135891179): nucleoporin GLE1 [K18723]
* TARDBP (135893382): TAR DNA-binding protein 43 [K23600]
